Predicted complex LONRF2-SNX22-SNX24
Organism: Homo sapiens
Complex Portal accession: CPX-13074

Components:
LONRF2 (LON peptidase N-terminal domain and RING finger protein 2, UniProt Q1L5Z9)
SNX22 (Sorting nexin-22, UniProt Q96L94)
SNX24 (Sorting nexin-24, UniProt Q9Y343)

hu.MAP: huMAP3_07641.1
Evidence: machine learning method evidence used in automatic assertion (ECO:0008004)